MapMan bin: Nucleotide metabolism > purines > ribonucleotide (RN) anabolism > aminoimidazole RN synthase
Species: Tripterygium wilfordii
Database: MapMan bin assignment (PLAZA 5.0)
Identifier: 6.1.1.5
Parent bin: Nucleotide metabolism > purines > ribonucleotide (RN) anabolism

Genes assigned to this bin (5):
- TWI53G1268
- TWI53G1422
- TWI09G1633
- TWI53G0331
- TWI53G0211
